UDP-alpha-D-glucuronate biosynthesis in Rhodanobacter lindaniclasticus

Class: Nucleotide-sugar biosynthesis. Proteins placed by automatic annotation (unreviewed entries).

Sub-pathway: UDP-alpha-D-glucuronate from UDP-alpha-D-glucose
Step 1 of 1: UDP-glucose 6-dehydrogenase (EC 1.1.1.22). Genes: B1991_12495 (A0A4S3KEI2)
  UDP-alpha-D-glucose + 2 NAD(+) + H2O = UDP-alpha-D-glucuronate + 2 NADH + 3 H(+) [RHEA:23596]
